Organism: Canis familiaris

Inferred computationally, by protein orthology, from the curated human pathway; names of forms and residue numbers follow that pathway's proteins.

Steps, following the curated links (steps without a link are placed after those that make their inputs):

(1) ABCG4 may mediate cholesterol efflux
Inputs: H2O [cytosol] + CHOL [cytosol] + ATP [cytosol]
Outputs: Pi [cytosol] + ADP [cytosol] + CHOL [extracellular region]
Catalysed by: ABCG4 dimer [plasma membrane], cholesterol transfer activity
Where:
  CHOL = cholesterol
  ABCG4 dimer = complex of 2 ABCG4
Evidence (PubMed): 11606068, 12183068

(2) ABCG1-mediated transport of intracellular cholesterol to the cell surface
Inputs: CHOL [transport vesicle membrane] + H2O [cytosol] + ATP [cytosol]
Outputs: CHOL [plasma membrane] + Pi [cytosol] + ADP [cytosol]
Catalysed by: ABCG1 dimer [plasma membrane], cholesterol transfer activity
Where:
  ABCG1 dimer = complex of 2 ABCG1
Evidence (PubMed): 15994327
Leads on, in another pathway, to: Spherical HDL binds membrane-associated free cholesterol and phospholipids; Discoidal HDL binds membrane-associated free cholesterol

(3) ABCA5 transports CHOL from lysosomal lumen to cytosol
Inputs: H2O [cytosol] + ATP [cytosol] + CHOL [lysosomal lumen]
Outputs: CHOL [cytosol] + Pi [cytosol] + ADP [cytosol]
Catalysed by: ABCA5 [lysosomal membrane], lipid carrier activity
Evidence (PubMed): 24831815, 12504089

(4) PEX-19 docks ABCD1/D2/D3 to peroximal membrane
Inputs: PEX3 [peroxisomal membrane] + PEX19:ABCD1/2/3 [cytosol]
Outputs: PEX3 [peroxisomal membrane] + PEX19 {S-farnesyl-L-cysteine at 296} [cytosol] + ABCD1-3 dimers [peroxisomal membrane]
Where:
  PEX19:ABCD1/2/3 = complex of PEX19 {S-farnesyl-L-cysteine at 296}, ABCD1/2/3 dimers
  ABCD1/2/3 dimers = any of ABCD1:ABCD1, ABCD1:ABCD2, ABCD1:ABCD3, ABCD2:ABCD3
  ABCD1:ABCD1 = complex of 2 ABCD1
  ABCD1:ABCD2 = complex of ABCD1, ABCD2
  ABCD1:ABCD3 = complex of ABCD3, ABCD1
  ABCD2:ABCD3 = complex of ABCD3, ABCD2
  ABCD1-3 dimers = any of ABCD1 homodimer, ABCD1:ABCD2, ABCD1:ABCD3, ABCD2:ABCD3
  ABCD1 homodimer = complex of 2 ABCD1
Evidence (PubMed): 15007061, 10704444, 10551832, 10777694, 9345306
Leads to: step 5

(5) ABCD1-3 dimers transfer LCFAs from cytosol to peroxisomal matrix
Inputs: LCFA(-) [cytosol] + H2O [cytosol] + ATP [cytosol]
Outputs: Pi [cytosol] + LCFA [peroxisomal matrix] + ADP [cytosol]
Catalysed by: ABCD1-3 dimers [peroxisomal membrane], long-chain fatty acid transmembrane transporter activity (EC 7.6.2.4)
Where:
  LCFA(-) = long-chain fatty acid anion
  LCFA = long-chain fatty acid anion
Evidence (PubMed): 8411712, 12176987, 8507690, 11248239, 10777694, 15209530
Follows, from another pathway: FAR1 reduces PalmCoA to HXOL; FAR2 reduces PalmCoA to HXOL
Leads on, in another pathway, to: 1-palmitoylglycerone phosphate + hexadecanol => O-hexadecylglycerone phosphate + palmitate

(6) ABCG5:ABCG8-mediated export of cholesterol and phytosterols
Inputs: sterols [cytosol] + H2O [cytosol] + ATP [cytosol]
Outputs: sterols [extracellular region] + Pi [cytosol] + ADP [cytosol]
Catalysed by: ABCG5:ABCG8 [plasma membrane], ABC-type sterol transporter activity
Where:
  sterols = any of CHOL, phytosterols
  ABCG5:ABCG8 = complex of ABCG8, ABCG5
Evidence (PubMed): 16867993, 11099417, 14504269

(7) ABCA3 transports PC, PG from ER membrane to lamellar body
Inputs: H2O [cytosol] + ATP [cytosol] + PC, PG [endoplasmic reticulum membrane]
Outputs: PC, PG [lamellar body] + Pi [cytosol] + ADP [cytosol]
Catalysed by: ABCA3 [lamellar body membrane], lipid carrier activity
Where:
  PC, PG = any of PC, PG
  PC = 1,2-diacyl-sn-glycero-3-phosphocholine
  PG = 1,2-diacyl-sn-glycero-3-phospho-(1'-sn-glycerol)(1-)
Evidence (PubMed): 11718719, 8706931, 15044640

(8) ABCA7:Apo1A-mediated phospholipid efflux
Inputs: ABCA7-dependent phospholipids [cytosol] + H2O [cytosol] + ATP [cytosol]
Outputs: Pi [cytosol] + ABCA7-dependent phospholipids [extracellular region] + ADP [cytosol]
Catalysed by: ABCA7-1:ApoA1 complex [plasma membrane], phospholipid transfer activity (active unit: ABCA7)
Where:
  ABCA7-dependent phospholipids = any of SPHM, PC
  SPHM = sphingomyelin d18:1
  ABCA7-1:ApoA1 complex = complex of ABCA7, APOA1(25-267)
Evidence (PubMed): 12509503, 11095984, 12917409, 14592415, 10873640, 14570867

(9) ABCA12 transports lipids from cytosol to extracellular region
Inputs: H2O [cytosol] + ATP [cytosol] + lipid [cytosol]
Outputs: lipid [extracellular region] + Pi [cytosol] + ADP [cytosol]
Catalysed by: ABCA12 [plasma membrane], lipid carrier activity
Evidence (PubMed): 16007253

Participating genes (14): ABCA12, ABCA3, ABCA5, ABCA7, ABCD1, ABCD2, ABCD3, ABCG1, ABCG4, ABCG5, ABCG8, APOA1, PEX19, PEX3

Name of the pathway: ABC transporters in lipid homeostasis
Reactome R-CFA-1369062; GO: lipid transport (GO:0006869)

Part of: ABC-family protein mediated transport

Evidence (PubMed): 11048892, 21039332, 11229879, 21352852, 22366764